Organism: Triticum dicoccoides
Source: MapMan bin assignment (PLAZA 5.0)

Clathrin coated (CCV) machinery (88):
TRIDC2AG013490, LOC119328809, LOC119361712, LOC119277632, LOC119278974, LOC119276621, LOC119303977, LOC119270055, TRIDC6AG055740, LOC119304399, LOC119275193, LOC119302278, TRIDC2BG086180, LOC119352701, TRIDC7AG078100, LOC119291865, TRIDC6BG071780, LOC119290825, TRIDC3AG021200, LOC119335172, LOC119278106, LOC119360369, TRIDC4AG012420, TRIDC4AG029250, TRIDC5AG014340,
LOC119268700, TRIDC7AG076860, LOC119341787, TRIDC6BG054770, TRIDC3BG025470, LOC119285277, TRIDC4BG025530, TRIDC4AG053660, LOC119341463, TRIDC1AG039760, LOC119290892, LOC119307920, LOC119331201, TRIDC1AG061700, TRIDC6AG060920, LOC119308526, TRIDC6AG021580, TRIDC5AG061020, LOC119289335, LOC119289784, LOC119300286, LOC119330778, LOC119323626, LOC119276326, LOC119338952,
TRIDC3BG039750, TRIDC2AG078210, LOC119301008, LOC119285027, LOC119317481, TRIDC5BG018850, LOC119362948, LOC119331596, LOC119349701, LOC119270764, TRIDC4BG045360, LOC119349280, LOC119288356, LOC119295549, TRIDC3BG043850, TRIDC3AG035380, TRIDC4AG005650, TRIDC5BG076640, TRIDC2AG066950, LOC119349329, TRIDC5BG016330, LOC119286533, LOC119323171, LOC119336733, LOC119285980,
LOC119315200, TRIDC2AG006290, TRIDC1BG045190, TRIDC4AG027160, TRIDC6AG047000, LOC119292339, LOC119353765, TRIDC4BG021160, LOC119268434, TRIDC7BG062230, TRIDC4BG014570, TRIDC6BG027270, LOC119291102

Coat protein recruiting (57):
- GNL2 (GNOM-like 2)
- LOC119273768 (ADP-ribosylation factor-like)
- LOC119274971 (ARF guanine-nucleotide exchange factor GNOM-like)
- LOC119277358 (probable ADP-ribosylation factor GTPase-activating protein AGD14)
- LOC119277589 (probable ADP-ribosylation factor GTPase-activating protein AGD11)
- LOC119283424 (brefeldin A-inhibited guanine nucleotide-exchange protein 2-like)
- LOC119285297 (probable ADP-ribosylation factor GTPase-activating protein AGD6)
- LOC119285804 (ADP-ribosylation factor-like protein 5)
- LOC119287314 (probable ADP-ribosylation factor GTPase-activating protein AGD9)
- LOC119291000 (brefeldin A-inhibited guanine nucleotide-exchange protein 2-like)
- LOC119295886 (ADP-ribosylation factor-like protein 5)
- LOC119300899 (ADP-ribosylation factor 1-like)
- LOC119302247 (ADP-ribosylation factor GTPase-activating protein AGD3-like)
- LOC119302909 (ARF guanine-nucleotide exchange factor GNOM-like)
- LOC119308411 (ADP-ribosylation factor 1-like)
- LOC119310728 (probable ADP-ribosylation factor GTPase-activating protein AGD9)
- LOC119311068 (ADP-ribosylation factor GTPase-activating protein AGD3-like)
- LOC119311592 (ARF guanine-nucleotide exchange factor GNOM-like)
- LOC119316408 (ADP-ribosylation factor GTPase-activating protein AGD12-like)
- LOC119317529 (ADP-ribosylation factor-like)
- LOC119317697 (ADP-ribosylation factor GTPase-activating protein AGD12-like)
- LOC119322130 (ADP-ribosylation factor GTPase-activating protein AGD12-like)
- LOC119324277 (ADP-ribosylation factor-like)
- LOC119329287 (ADP-ribosylation factor GTPase-activating protein AGD3-like)
- LOC119337134 (ADP-ribosylation factor GTPase-activating protein AGD3-like)
- LOC119337895 (ADP-ribosylation factor-like)
- LOC119339097 (brefeldin A-inhibited guanine nucleotide-exchange protein 1-like)
- LOC119341435 (probable ADP-ribosylation factor GTPase-activating protein AGD11)
- LOC119348741 (ADP-ribosylation factor 2)
- LOC119354421 (ADP-ribosylation factor 1)
- TRIDC1AG029250
- TRIDC1AG045540
- TRIDC1BG034710
- TRIDC2AG026170
- TRIDC2AG026340
- TRIDC2BG030620
- TRIDC2BG030780
- TRIDC3AG011910
- TRIDC3AG048600
- TRIDC3AG069510
- TRIDC3BG041220
- TRIDC3BG054640
- TRIDC3BG054800
- TRIDC3BG079100
- TRIDC4AG045350
- TRIDC4BG003280
- TRIDC4BG034980
- TRIDC4BG036790
- TRIDC5AG066870
- TRIDC5BG071900
- TRIDC6AG024030
- TRIDC6AG035660
- TRIDC6BG016150
- TRIDC6BG029330
- TRIDC6BG042500
- TRIDC7AG038170
- TRIDC7AG055400

Vacuolar protein sorting (30):
- LOC119357300 (receptor homology region, transmembrane domain- and RING domain-containing protein 1-like)
- TRIDC4AG030960
- TRIDC2BG065110
- LOC119266127 (vacuolar-sorting receptor 1-like)
- LOC119280865 (protein LIKE COV 2-like)
- LOC119366607 (receptor homology region, transmembrane domain- and RING domain-containing protein 1-like)
- TRIDC7BG061340
- LOC119300944 (vacuolar-sorting receptor 1-like)
- TRIDC2AG007090
- LOC119317896 (vacuolar-sorting receptor 4-like)
- LOC119327567 (vacuolar-sorting receptor 6-like)
- TRIDC5BG009400
- LOC119329126 (receptor homology region, transmembrane domain- and RING domain-containing protein 2-like)
- TRIDC3BG061070
- LOC119345460 (protein LIKE COV 2-like)
- TRIDC4BG018840
- TRIDC1BG058630
- TRIDC1AG051400
- TRIDC1BG022860
- LOC119330599 (vacuolar-sorting receptor 3-like)
- TRIDC4AG018720
- TRIDC3AG054500
- LOC119296226 (vacuolar-sorting receptor 1-like)
- LOC119353276 (vacuolar-sorting receptor 1-like)
- TRIDC2AG061400
- TRIDC2BG008240
- TRIDC2BG015360
- LOC119332556 (vacuolar-sorting receptor 1-like)
- TRIDC5BG025780
- TRIDC1BG058640

Tethering (219):
LOC119267187, LOC119267662, LOC119267678, LOC119267965, LOC119268005, LOC119268649, LOC119268998, LOC119269497, LOC119269517, LOC119269925, LOC119269993, LOC119270588, LOC119273504, LOC119274744, LOC119275040, LOC119275533, LOC119275830, LOC119276543, LOC119276830, LOC119276990, LOC119277455, LOC119278003, LOC119282439, LOC119282944, LOC119284739,
LOC119284744, LOC119285188, LOC119286727, LOC119286876, LOC119287027, LOC119287113, LOC119287461, LOC119287656, LOC119288560, LOC119288745, LOC119289554, LOC119290909, LOC119291431, LOC119291604, LOC119291733, LOC119293740, LOC119294592, LOC119294690, LOC119294839, LOC119298817, LOC119298986, LOC119298992, LOC119300209, LOC119301218, LOC119301306,
LOC119301992, LOC119302566, LOC119303079, LOC119303861, LOC119305419, LOC119307072, LOC119307321, LOC119307878, LOC119308844, LOC119310691, LOC119311145, LOC119311757, LOC119311763, LOC119312112, LOC119312565, LOC119312790, LOC119314796, LOC119315810, LOC119316338, LOC119316946, LOC119317614, LOC119317643, LOC119318445, LOC119320242, LOC119323309,
LOC119324582, LOC119324853, LOC119328849, LOC119328884, LOC119329062, LOC119329275, LOC119329383, LOC119329628, LOC119330123, LOC119330491, LOC119330512, LOC119331007, LOC119331193, LOC119331681, LOC119331900, LOC119332083, LOC119332281, LOC119334853, LOC119336123, LOC119336543, LOC119336861, LOC119336994, LOC119337351, LOC119338064, LOC119338310,
LOC119338453, LOC119344217, LOC119349204, LOC119349505, LOC119353677, LOC119354285, LOC119354408, LOC119355443, LOC119355641, LOC119356806, LOC119357070, LOC119358319, LOC119358878, LOC119362851, LOC119363447, LOC119363692, LOC119364814, TRIDC1AG001220, TRIDC1AG001650, TRIDC1AG017770, TRIDC1AG019480, TRIDC1AG020040, TRIDC1AG027580, TRIDC1AG039000, TRIDC1AG041990,
TRIDC1AG042730, TRIDC1AG044170, TRIDC1AG049880, TRIDC1BG002410, TRIDC1BG021780, TRIDC1BG029880, TRIDC1BG033370, TRIDC1BG044310, TRIDC1BG047850, TRIDC1BG048550, TRIDC1BG049210, TRIDC1BG056780, TRIDC2AG008130, TRIDC2AG035560, TRIDC2AG040480, TRIDC2AG040800, TRIDC2BG009580, TRIDC2BG009660, TRIDC2BG009710, TRIDC2BG036590, TRIDC2BG043470, TRIDC2BG043770, TRIDC2BG047930, TRIDC2BG050860, TRIDC2BG077330,
TRIDC2BG084570, TRIDC3AG006560, TRIDC3AG006570, TRIDC3AG030050, TRIDC3AG037040, TRIDC3AG037150, TRIDC3AG042760, TRIDC3AG050130, TRIDC3AG059890, TRIDC3AG075830, TRIDC3BG034150, TRIDC3BG040780, TRIDC3BG048790, TRIDC3BG057380, TRIDC3BG057840, TRIDC3BG063760, TRIDC3BG079060, TRIDC3BG087240, TRIDC4AG014270, TRIDC4AG028990, TRIDC4AG041900, TRIDC4BG007100, TRIDC4BG010510, TRIDC4BG021600, TRIDC4BG035810,
TRIDC4BG046520, TRIDC4BG052840, TRIDC5AG015170, TRIDC5AG025320, TRIDC5AG027360, TRIDC5AG029590, TRIDC5AG044840, TRIDC5AG046830, TRIDC5AG049150, TRIDC5AG054000, TRIDC5AG055730, TRIDC5AG061580, TRIDC5AG063610, TRIDC5AG068040, TRIDC5BG007020, TRIDC5BG016090, TRIDC5BG028630, TRIDC5BG042340, TRIDC5BG050630, TRIDC5BG050700, TRIDC5BG057950, TRIDC5BG068180, TRIDC5BG073330, TRIDC5BG084240, TRIDC6AG032040,
TRIDC6AG035870, TRIDC6AG053270, TRIDC6AG054260, TRIDC6BG050150, TRIDC6BG060810, TRIDC6BG063430, TRIDC7AG031910, TRIDC7AG045720, TRIDC7AG061710, TRIDC7AG065880, TRIDC7BG000020, TRIDC7BG022580, TRIDC7BG031420, TRIDC7BG037650, TRIDC7BG046390, TRIDC7BG046850, TRIDC7BG055140, TRIDC7BG060340, TRIDC7BG069290

Target membrane fusion (120):
LOC119267710, LOC119267856, LOC119268219, LOC119269699, LOC119275617, LOC119275725, LOC119276088, LOC119281457, LOC119284903, LOC119285896, LOC119286406, LOC119286738, LOC119287149, LOC119287305, LOC119290847, LOC119291231, LOC119294996, LOC119295404, LOC119296175, LOC119301717, LOC119303457, LOC119303478, LOC119305504, LOC119307902, LOC119309700,
LOC119312113, LOC119312133, LOC119312300, LOC119314370, LOC119317009, LOC119317357, LOC119318574, LOC119319027, LOC119322726, LOC119323614, LOC119324355, LOC119324686, LOC119324827, LOC119328654, LOC119328815, LOC119330134, LOC119330893, LOC119331306, LOC119334251, LOC119336841, LOC119336843, LOC119337837, LOC119339213, LOC119339939, LOC119341838,
LOC119349027, LOC119349257, LOC119349424, LOC119353642, LOC119353972, LOC119354740, LOC119359188, LOC119362233, LOC119363213, LOC119363876, LOC119368640, TRIDC1AG012640, TRIDC2AG009420, TRIDC2AG009630, TRIDC2AG029170, TRIDC2AG033970, TRIDC2AG053930, TRIDC2BG011490, TRIDC2BG022640, TRIDC2BG027240, TRIDC2BG031920, TRIDC2BG032840, TRIDC2BG038940, TRIDC2BG056660, TRIDC3AG008850,
TRIDC3AG014800, TRIDC3AG025250, TRIDC3AG037790, TRIDC3AG055740, TRIDC3AG072160, TRIDC3AG072430, TRIDC3BG012740, TRIDC3BG019420, TRIDC3BG025650, TRIDC3BG042460, TRIDC3BG060820, TRIDC3BG062430, TRIDC3BG083440, TRIDC3BG083660, TRIDC4AG003130, TRIDC4AG065090, TRIDC4AG065100, TRIDC4BG002390, TRIDC4BG048570, TRIDC5AG000160, TRIDC5AG005190, TRIDC5AG005240, TRIDC5AG009690, TRIDC5AG014850, TRIDC5AG064550,
TRIDC5BG000510, TRIDC5BG005710, TRIDC5BG011300, TRIDC6AG011510, TRIDC6AG041590, TRIDC6AG053760, TRIDC6AG055440, TRIDC6BG015640, TRIDC6BG026190, TRIDC6BG048490, TRIDC6BG065040, TRIDC7AG005120, TRIDC7AG007000, TRIDC7AG016380, TRIDC7AG025690, TRIDC7AG039200, TRIDC7AG067110, TRIDC7BG005550, TRIDC7BG029640, TRIDC7BG062390

MapMan bin: Vesicle trafficking > post-Golgi trafficking
Identifier: 22.3
Parent bin: Vesicle trafficking
Child terms with annotated genes: Vesicle trafficking > post-Golgi trafficking > clathrin coated vesicle (CCV) machinery (88); Vesicle trafficking > post-Golgi trafficking > coat protein recruiting (57); Vesicle trafficking > post-Golgi trafficking > vacuolar protein sorting (30); Vesicle trafficking > post-Golgi trafficking > vesicle tethering (219); Vesicle trafficking > post-Golgi trafficking > target membrane fusion (120)
